Monoterpene biosynthesis

Organism: Echinochloa crus-galli
Source: Plant Reactome R-ECG-1119274; GO: monoterpene biosynthetic process (GO:0043693)

Inferred computationally, by protein orthology, from the curated rice pathway; names of forms and residue numbers follow that pathway's proteins.

Parent pathway: Secondary metabolism

Steps:

Step 1. (-)-(4S)-limonene synthase (plastid)
Equation: GPP → (-)-limonene + PPi
Compartment: plastid stroma
Enzyme or catalyst: (4S)-limonene synthase, (4S)-limonene synthase activity (EC 4.2.3.16)
Where:
  GPP = geranyl diphosphate
  (-)-limonene = (4S)-limonene
  (4S)-limonene synthase = any of Homologues of exostosin family protein (LOC_OS01G01780.1), Homologues of exostosin family protein (LOC_OS01G45350.1)
  Homologues of exostosin family protein (LOC_OS01G01780.1) = any of scaffold163.311, scaffold250.38, scaffold47.376
  Homologues of exostosin family protein (LOC_OS01G45350.1) = any of scaffold26.486, scaffold92.14, scaffold110.50

Participating genes (6): scaffold110.50, scaffold163.311, scaffold250.38, scaffold26.486, scaffold47.376, scaffold92.14